One subsystem of Path2Models BMID000000141435, a genome-scale metabolic model of Leishmania infantum JPCM5: 11 reactions and 16 genes.
The model assigns no subsystems; reactions are grouped by the KEGG pathway of their KEGG reaction, so a group may be only a fragment of its pathway. Arrows are two-way because the pipeline did not curate directions.

1. (S)-3-Hydroxybutanoyl-CoA hydro-lyase, EC 4.2.1.-, 4.2.1.116, 4.2.1.17, 4.2.1.55
   H2O + crotonoyl-CoA(4-) <=> (S)-3-hydroxybutanoyl-CoA(4-)  (intracellular)
   Genes: LINJ_29_2420

2. (S)-3-Hydroxybutanoyl-CoA:NAD+ oxidoreductase, EC 1.1.1.157, 1.1.1.211, 1.1.1.35
   H(+) + NADH(2-) + acetoacetyl-CoA(4-) <=> (S)-3-hydroxybutanoyl-CoA(4-) + NAD(+)  (intracellular)
   Genes: LINJ_36_1200

3. (S)-3-Hydroxybutanoyl-CoA:NADP+ oxidoreductase, EC 1.1.1.157, 1.1.1.35
   H(+) + acetoacetyl-CoA(4-) + NADPH <=> (S)-3-hydroxybutanoyl-CoA(4-) + NADP(+)  (intracellular)
   Genes: LINJ_36_1200

4. Succinate-semialdehyde:NADP+ oxidoreductase, EC 1.2.1.16, 1.2.1.79
   2 H(+) + succinate(2-) + NADPH <=> 4-oxobutanoate + H2O + NADP(+)  (intracellular)
   Genes: LINJ_36_1840

5. Succinate-semialdehyde:NAD+ oxidoreductase, EC 1.2.1.16, 1.2.1.24
   2 H(+) + NADH(2-) + succinate(2-) <=> 4-oxobutanoate + H2O + NAD(+)  (intracellular)
   Genes: LINJ_36_1840

6. Butanoyl-CoA:(acceptor) 2,3-oxidoreductase, EC 1.3.1.44, 1.3.8.1, 1.3.99.2
   H(+) + NADH(2-) + crotonoyl-CoA(4-) <=> butanoyl-CoA + NAD(+)  (intracellular)
   Genes: LINJ_06_0910

7. Butanoyl-CoA:oxygen 2-oxidoreductase, EC 1.3.3.6, 1.3.8.1, 1.3.8.7, 1.3.99.-, 1.3.99.2, 1.3.99.3
   H(+) + crotonoyl-CoA(4-) + FADH2 <=> H(+) + butanoyl-CoA + FAD  (intracellular)
   Genes: LINJ_06_0910

8. succinyl-CoA:acetoacetate CoA-transferase, EC 2.8.3.5
   acetoacetate + succinyl-CoA(5-) <=> acetoacetyl-CoA(4-) + succinate(2-)  (intracellular)
   Genes: LINJ_30_1910 or LINJ_30_1920 or LINJ_33_2470

9. Succinate:ubiquinone oxidoreductase, EC 1.3.5.1
   succinate(2-) + Ubiquinone <=> Ubiquinol + fumarate(2-)  (intracellular)
   Genes: LINJ_24_1700

10. Acetyl-CoA:formate C-acetyltransferase, EC 1.97.1.4, 2.3.1.54
   CoA + pyruvate <=> acetyl-CoA(4-) + formate  (intracellular)
   Genes: LINJ_18_1360 or LINJ_21_0610 or LINJ_25_1790 or GCVL-1 [LINJ_29_1950] or LINJ_31_2710 or LINJ_31_2720 or GCVL-2 [LINJ_32_3510] or LINJ_36_2790

11. pyruvate:ferredoxin 2-oxidoreductase (CoA-acetylating), EC 1.2.7.-, 1.2.7.1
   H(+) + CO(2) + reduced ferredoxin + acetyl-CoA(4-) <=> CoA + oxidized ferredoxin + pyruvate  (intracellular)
   Genes: LINJ_18_1360 or LINJ_21_0610 or LINJ_25_1790 or GCVL-1 [LINJ_29_1950] or LINJ_31_2710 or LINJ_31_2720 or GCVL-2 [LINJ_32_3510] or LINJ_36_2790

Genes: LINJ_24_1700, LINJ_36_1200, LINJ_29_2420, LINJ_06_0910, LINJ_36_1840, LINJ_30_1910, LINJ_30_1920, LINJ_33_2470, LINJ_18_1360, LINJ_21_0610, LINJ_25_1790, GCVL-1, LINJ_31_2710, LINJ_31_2720, GCVL-2, LINJ_36_2790

Subsystem: Butanoate metabolism